# Protein biosynthesis > organelle machinery > plastidial ribosome > large ribosomal subunit proteome > component psRPL5

Organism: Allium sativum
Source: MapMan bin assignment (PLAZA 5.0)

Genes assigned to this bin (1):
- Asa7G00752

Identifier: 17.7.2.1.5
Parent bin: Protein biosynthesis > organelle machinery > plastidial ribosome > large ribosomal subunit proteome
